Biosynthesis of secondary metabolites in Ogataea polymorpha (part 3 of 3)
Subsystem of MERGEMODELS (hanpo-GEM), a genome-scale metabolic model of Ogataea polymorpha. It holds 558 reactions and 250 genes.

reaction | equation | compartment | EC | gene rule | PMID
phosphatidyl-N-methylethanolamine methyltransferase (1-18:0, 2-16:1), ER membrane | S-adenosyl-L-methionine + phosphatidyl-N-methylethanolamine (1-18:0, 2-16:1) => H+ + S-adenosyl-L-homocysteine + phosphatidyl-N,N-dimethylethanolamine (1-18:0, 2-16:1) | endoplasmic reticulum membrane | 2.1.1.17, 2.1.1.71 | Hanpo2_78289 | -
phosphatidyl-N,N-dimethylethanolamine methyltransferase (1-18:0, 2-16:1), ER membrane | S-adenosyl-L-methionine + phosphatidyl-N,N-dimethylethanolamine (1-18:0, 2-16:1) => H+ + S-adenosyl-L-homocysteine + phosphatidylcholine (1-18:0, 2-16:1) | endoplasmic reticulum membrane | 2.1.1.17, 2.1.1.71 | Hanpo2_78289 | -
cholinephosphotransferase (1-18:0, 2-16:1), ER membrane | diglyceride (1-18:0, 2-16:1) + CDP-choline => H+ + CMP + phosphatidylcholine (1-18:0, 2-16:1) | endoplasmic reticulum membrane | 2.7.8.1, 2.7.8.2 | Hanpo2_15199 or Hanpo2_15199 | -
1-acyl-sn-glycerol-3-phosphate acyltransferase (1-18:0, 2-18:1), ER membrane | oleoyl-CoA + 1-acyl-sn-glycerol 3-phosphate (18:0) => CoA + phosphatidate (1-18:0, 2-18:1) | endoplasmic reticulum membrane | 2.3.1.23, 2.3.1.51 | Hanpo2_15775 or Hanpo2_16181 | -
PA phosphatase (1-18:0, 2-18:1), ER membrane | H2O + phosphatidate (1-18:0, 2-18:1) => phosphate + diglyceride (1-18:0, 2-18:1) | endoplasmic reticulum membrane | 3.1.3.4 | Hanpo2_90368 | -
DAG kinase (1-18:0, 2-18:1), ER membrane | diglyceride (1-18:0, 2-18:1) + CTP => H+ + phosphatidate (1-18:0, 2-18:1) + CDP | endoplasmic reticulum membrane | 2.7.1.174 | Hanpo2_46610 | -
CDP-diacylglycerol synthase (1-18:0, 2-18:1), ER membrane | H+ + phosphatidate (1-18:0, 2-18:1) + CTP <=> diphosphate + CDP-diacylglycerol (1-18:0, 2-18:1) | endoplasmic reticulum membrane | 2.7.7.41 | Hanpo2_80848 | -
PS synthase (1-18:0, 2-18:1), ER membrane | CDP-diacylglycerol (1-18:0, 2-18:1) + L-serine => H+ + CMP + phosphatidyl-L-serine (1-18:0, 2-18:1) | endoplasmic reticulum membrane | 2.7.8.8 | Hanpo2_45710 | -
ethanolaminephosphotransferase (1-18:0, 2-18:1), ER membrane | diglyceride (1-18:0, 2-18:1) + CDP-ethanolamine => H+ + CMP + phosphatidylethanolamine (1-18:0, 2-18:1) | endoplasmic reticulum membrane | 2.7.8.1, 2.7.8.2 | Hanpo2_15199 | -
PE methyltransferase (1-18:0, 2-18:1), ER membrane | S-adenosyl-L-methionine + phosphatidylethanolamine (1-18:0, 2-18:1) => H+ + S-adenosyl-L-homocysteine + phosphatidyl-N-methylethanolamine (1-18:0, 2-18:1) | endoplasmic reticulum membrane | 2.1.1.17, 2.1.1.71 | Hanpo2_78289 | -
phosphatidyl-N-methylethanolamine methyltransferase (1-18:0, 2-18:1), ER membrane | S-adenosyl-L-methionine + phosphatidyl-N-methylethanolamine (1-18:0, 2-18:1) => H+ + S-adenosyl-L-homocysteine + phosphatidyl-N,N-dimethylethanolamine (1-18:0, 2-18:1) | endoplasmic reticulum membrane | 2.1.1.17, 2.1.1.71 | Hanpo2_78289 | -
phosphatidyl-N,N-dimethylethanolamine methyltransferase (1-18:0, 2-18:1), ER membrane | S-adenosyl-L-methionine + phosphatidyl-N,N-dimethylethanolamine (1-18:0, 2-18:1) => H+ + S-adenosyl-L-homocysteine + phosphatidylcholine (1-18:0, 2-18:1) | endoplasmic reticulum membrane | 2.1.1.17, 2.1.1.71 | Hanpo2_78289 | -
cholinephosphotransferase (1-18:0, 2-18:1), ER membrane | diglyceride (1-18:0, 2-18:1) + CDP-choline => H+ + CMP + phosphatidylcholine (1-18:0, 2-18:1) | endoplasmic reticulum membrane | 2.7.8.1, 2.7.8.2 | Hanpo2_15199 or Hanpo2_15199 | -
glycerol-3-phosphate acyltransferase (18:1), ER membrane | oleoyl-CoA + glycerol 3-phosphate => CoA + 1-acyl-sn-glycerol 3-phosphate (18:1) | endoplasmic reticulum membrane | 2.3.1.15, 2.3.1.42 | Hanpo2_15991 or Hanpo2_16530 | -
1-acyl-sn-glycerol-3-phosphate acyltransferase (1-18:1, 2-16:1), ER membrane | palmitoleoyl-CoA(4-) + 1-acyl-sn-glycerol 3-phosphate (18:1) => CoA + phosphatidate (1-18:1, 2-16:1) | endoplasmic reticulum membrane | 2.3.1.23, 2.3.1.51 | Hanpo2_16181 | -
PA phosphatase (1-18:1, 2-16:1), ER membrane | H2O + phosphatidate (1-18:1, 2-16:1) => phosphate + diglyceride (1-18:1, 2-16:1) | endoplasmic reticulum membrane | 3.1.3.4 | Hanpo2_90368 | -
DAG kinase (1-18:1, 2-16:1), ER membrane | diglyceride (1-18:1, 2-16:1) + CTP => H+ + phosphatidate (1-18:1, 2-16:1) + CDP | endoplasmic reticulum membrane | 2.7.1.174 | Hanpo2_46610 | -
CDP-diacylglycerol synthase (1-18:1, 2-16:1), ER membrane | H+ + phosphatidate (1-18:1, 2-16:1) + CTP <=> diphosphate + CDP-diacylglycerol (1-18:1, 2-16:1) | endoplasmic reticulum membrane | 2.7.7.41 | Hanpo2_80848 | -
PS synthase (1-18:1, 2-16:1), ER membrane | CDP-diacylglycerol (1-18:1, 2-16:1) + L-serine => H+ + CMP + phosphatidyl-L-serine (1-18:1, 2-16:1) | endoplasmic reticulum membrane | 2.7.8.8 | Hanpo2_45710 | -
ethanolaminephosphotransferase (1-18:1, 2-16:1), ER membrane | diglyceride (1-18:1, 2-16:1) + CDP-ethanolamine => H+ + CMP + phosphatidylethanolamine (1-18:1, 2-16:1) | endoplasmic reticulum membrane | 2.7.8.1, 2.7.8.2 | Hanpo2_15199 | -
PE methyltransferase (1-18:1, 2-16:1), ER membrane | S-adenosyl-L-methionine + phosphatidylethanolamine (1-18:1, 2-16:1) => H+ + S-adenosyl-L-homocysteine + phosphatidyl-N-methylethanolamine (1-18:1, 2-16:1) | endoplasmic reticulum membrane | 2.1.1.17, 2.1.1.71 | Hanpo2_78289 | -
phosphatidyl-N-methylethanolamine methyltransferase (1-18:1, 2-16:1), ER membrane | S-adenosyl-L-methionine + phosphatidyl-N-methylethanolamine (1-18:1, 2-16:1) => H+ + S-adenosyl-L-homocysteine + phosphatidyl-N,N-dimethylethanolamine (1-18:1, 2-16:1) | endoplasmic reticulum membrane | 2.1.1.17, 2.1.1.71 | Hanpo2_78289 | -
phosphatidyl-N,N-dimethylethanolamine methyltransferase (1-18:1, 2-16:1), ER membrane | S-adenosyl-L-methionine + phosphatidyl-N,N-dimethylethanolamine (1-18:1, 2-16:1) => H+ + S-adenosyl-L-homocysteine + phosphatidylcholine (1-18:1, 2-16:1) | endoplasmic reticulum membrane | 2.1.1.17, 2.1.1.71 | Hanpo2_78289 | -
cholinephosphotransferase (1-18:1, 2-16:1), ER membrane | diglyceride (1-18:1, 2-16:1) + CDP-choline => H+ + CMP + phosphatidylcholine (1-18:1, 2-16:1) | endoplasmic reticulum membrane | 2.7.8.1, 2.7.8.2 | Hanpo2_15199 or Hanpo2_15199 | -
1-acyl-sn-glycerol-3-phosphate acyltransferase (1-18:1, 2-18:1), ER membrane | oleoyl-CoA + 1-acyl-sn-glycerol 3-phosphate (18:1) => CoA + phosphatidate (1-18:1, 2-18:1) | endoplasmic reticulum membrane | 2.3.1.23, 2.3.1.51 | Hanpo2_15775 or Hanpo2_16181 | -
PA phosphatase (1-18:1, 2-18:1), ER membrane | H2O + phosphatidate (1-18:1, 2-18:1) => phosphate + diglyceride (1-18:1, 2-18:1) | endoplasmic reticulum membrane | 3.1.3.4 | Hanpo2_90368 | -
DAG kinase (1-18:1, 2-18:1), ER membrane | diglyceride (1-18:1, 2-18:1) + CTP => H+ + phosphatidate (1-18:1, 2-18:1) + CDP | endoplasmic reticulum membrane | 2.7.1.174 | Hanpo2_46610 | -
CDP-diacylglycerol synthase (1-18:1, 2-18:1), ER membrane | H+ + phosphatidate (1-18:1, 2-18:1) + CTP <=> diphosphate + CDP-diacylglycerol (1-18:1, 2-18:1) | endoplasmic reticulum membrane | 2.7.7.41 | Hanpo2_80848 | -
PS synthase (1-18:1, 2-18:1), ER membrane | CDP-diacylglycerol (1-18:1, 2-18:1) + L-serine => H+ + CMP + phosphatidyl-L-serine (1-18:1, 2-18:1) | endoplasmic reticulum membrane | 2.7.8.8 | Hanpo2_45710 | -
ethanolaminephosphotransferase (1-18:1, 2-18:1), ER membrane | diglyceride (1-18:1, 2-18:1) + CDP-ethanolamine => H+ + CMP + phosphatidylethanolamine (1-18:1, 2-18:1) | endoplasmic reticulum membrane | 2.7.8.1, 2.7.8.2 | Hanpo2_15199 | -
PE methyltransferase (1-18:1, 2-18:1), ER membrane | S-adenosyl-L-methionine + phosphatidylethanolamine (1-18:1, 2-18:1) => H+ + S-adenosyl-L-homocysteine + phosphatidyl-N-methylethanolamine (1-18:1, 2-18:1) | endoplasmic reticulum membrane | 2.1.1.17, 2.1.1.71 | Hanpo2_78289 | -
phosphatidyl-N-methylethanolamine methyltransferase (1-18:1, 2-18:1), ER membrane | S-adenosyl-L-methionine + phosphatidyl-N-methylethanolamine (1-18:1, 2-18:1) => H+ + S-adenosyl-L-homocysteine + phosphatidyl-N,N-dimethylethanolamine (1-18:1, 2-18:1) | endoplasmic reticulum membrane | 2.1.1.17, 2.1.1.71 | Hanpo2_78289 | -
phosphatidyl-N,N-dimethylethanolamine methyltransferase (1-18:1, 2-18:1), ER membrane | S-adenosyl-L-methionine + phosphatidyl-N,N-dimethylethanolamine (1-18:1, 2-18:1) => H+ + S-adenosyl-L-homocysteine + phosphatidylcholine (1-18:1, 2-18:1) | endoplasmic reticulum membrane | 2.1.1.17, 2.1.1.71 | Hanpo2_78289 | -
cholinephosphotransferase (1-18:1, 2-18:1), ER membrane | diglyceride (1-18:1, 2-18:1) + CDP-choline => H+ + CMP + phosphatidylcholine (1-18:1, 2-18:1) | endoplasmic reticulum membrane | 2.7.8.1, 2.7.8.2 | Hanpo2_15199 or Hanpo2_15199 | -
dihydroxyacetone phosphate acyltransferase (16:0), ER membrane | palmitoyl-CoA + dihydroxyacetone phosphate => CoA + acylglycerone phosphate (16:0) | endoplasmic reticulum membrane | 2.3.1.15, 2.3.1.42 | Hanpo2_15991 or Hanpo2_16530 or Hanpo2_15991 or Hanpo2_16530 | -
dihydroxyacetone phosphate acyltransferase (16:1), ER membrane | palmitoleoyl-CoA(4-) + dihydroxyacetone phosphate => CoA + acylglycerone phosphate (16:1) | endoplasmic reticulum membrane | 2.3.1.15, 2.3.1.42 | Hanpo2_15991 or Hanpo2_16530 or Hanpo2_15991 or Hanpo2_16530 | -
dihydroxyacetone phosphate acyltransferase (18:0), ER membrane | stearoyl-CoA + dihydroxyacetone phosphate => CoA + acylglycerone phosphate (18:0) | endoplasmic reticulum membrane | 2.3.1.15, 2.3.1.42 | Hanpo2_15991 or Hanpo2_16530 | -
dihydroxyacetone phosphate acyltransferase (18:1), ER membrane | oleoyl-CoA + dihydroxyacetone phosphate => CoA + acylglycerone phosphate (18:1) | endoplasmic reticulum membrane | 2.3.1.15, 2.3.1.42 | Hanpo2_15991 or Hanpo2_16530 | -
glycerol-3-phosphate acyltransferase (16:0), lipid particle | glycerol 3-phosphate + palmitoyl-CoA => CoA + 1-acyl-sn-glycerol 3-phosphate (16:0) | lipid particle | 2.3.1.15, 2.3.1.42 | Hanpo2_15991 or Hanpo2_16530 | -
1-acyl-sn-glycerol-3-phosphate acyltransferase (1-16:0, 2-18:1), lipid particle | oleoyl-CoA + 1-acyl-sn-glycerol 3-phosphate (16:0) => CoA + phosphatidate (1-16:0, 2-18:1) | lipid particle | 2.3.1.51, 3.1.1.3 | Hanpo2_15775 or Hanpo2_16477 or Hanpo2_16477 | -
glycerol-3-phosphate acyltransferase (16:1), lipid particle | glycerol 3-phosphate + palmitoleoyl-CoA(4-) => CoA + 1-acyl-sn-glycerol 3-phosphate (16:1) | lipid particle | 2.3.1.15, 2.3.1.42 | Hanpo2_15991 or Hanpo2_16530 | -
1-acyl-sn-glycerol-3-phosphate acyltransferase (1-16:1, 2-18:1), lipid particle | oleoyl-CoA + 1-acyl-sn-glycerol 3-phosphate (16:1) => CoA + phosphatidate (1-16:1, 2-18:1) | lipid particle | 2.3.1.51, 3.1.1.3 | Hanpo2_15775 or Hanpo2_16477 or Hanpo2_16477 | -
glycerol-3-phosphate acyltransferase (18:0), lipid particle | glycerol 3-phosphate + stearoyl-CoA => CoA + 1-acyl-sn-glycerol 3-phosphate (18:0) | lipid particle | 2.3.1.15, 2.3.1.42 | Hanpo2_15991 or Hanpo2_16530 | -
1-acyl-sn-glycerol-3-phosphate acyltransferase (1-18:0, 2-18:1), lipid particle | oleoyl-CoA + 1-acyl-sn-glycerol 3-phosphate (18:0) => CoA + phosphatidate (1-18:0, 2-18:1) | lipid particle | 2.3.1.51, 3.1.1.3 | Hanpo2_15775 or Hanpo2_16477 or Hanpo2_16477 | -
glycerol-3-phosphate acyltransferase (18:1), lipid particle | glycerol 3-phosphate + oleoyl-CoA => CoA + 1-acyl-sn-glycerol 3-phosphate (18:1) | lipid particle | 2.3.1.15, 2.3.1.42 | Hanpo2_15991 or Hanpo2_16530 | -
1-acyl-sn-glycerol-3-phosphate acyltransferase (1-18:1, 2-18:1), lipid particle | oleoyl-CoA + 1-acyl-sn-glycerol 3-phosphate (18:1) => CoA + phosphatidate (1-18:1, 2-18:1) | lipid particle | 2.3.1.51, 3.1.1.3 | Hanpo2_15775 or Hanpo2_16477 or Hanpo2_16477 | -
dihydroxyacetone phosphate acyltransferase (16:0), lipid particle | dihydroxyacetone phosphate + palmitoyl-CoA => CoA + acylglycerone phosphate (16:0) | lipid particle | 2.3.1.15, 2.3.1.42 | Hanpo2_15991 or Hanpo2_16530 | -
dihydroxyacetone phosphate acyltransferase (16:1), lipid particle | dihydroxyacetone phosphate + palmitoleoyl-CoA(4-) => CoA + acylglycerone phosphate (16:1) | lipid particle | 2.3.1.15, 2.3.1.42 | Hanpo2_15991 or Hanpo2_16530 | -
dihydroxyacetone phosphate acyltransferase (18:0), lipid particle | dihydroxyacetone phosphate + stearoyl-CoA => CoA + acylglycerone phosphate (18:0) | lipid particle | 2.3.1.15, 2.3.1.42 | Hanpo2_15991 or Hanpo2_16530 | -
dihydroxyacetone phosphate acyltransferase (18:1), lipid particle | dihydroxyacetone phosphate + oleoyl-CoA => CoA + acylglycerone phosphate (18:1) | lipid particle | 2.3.1.15, 2.3.1.42 | Hanpo2_15991 or Hanpo2_16530 | -
CDP-diacylglycerol synthase (1-16:0, 2-16:1), mitochondrial membrane | phosphatidate (1-16:0, 2-16:1) + CTP + H+ <=> diphosphate + CDP-diacylglycerol (1-16:0, 2-16:1) | mitochondrial membrane | 2.7.7.41 | Hanpo2_80848 | -
CDP-diacylglycerol synthase (1-16:1, 2-16:1), mitochondrial membrane | CTP + H+ + phosphatidate (1-16:1, 2-16:1) <=> diphosphate + CDP-diacylglycerol (1-16:1, 2-16:1) | mitochondrial membrane | 2.7.7.41 | Hanpo2_80848 | -
CDP-diacylglycerol synthase (1-18:0, 2-16:1), mitochondrial membrane | CTP + H+ + phosphatidate (1-18:0, 2-16:1) <=> diphosphate + CDP-diacylglycerol (1-18:0, 2-16:1) | mitochondrial membrane | 2.7.7.41 | Hanpo2_80848 | -
CDP-diacylglycerol synthase (1-18:1, 2-16:1), mitochondrial membrane | CTP + H+ + phosphatidate (1-18:1, 2-16:1) <=> diphosphate + CDP-diacylglycerol (1-18:1, 2-16:1) | mitochondrial membrane | 2.7.7.41 | Hanpo2_80848 | -
CDP-diacylglycerol synthase (1-16:0, 2-18:1), mitochondrial membrane | CTP + H+ + phosphatidate (1-16:0, 2-18:1) <=> diphosphate + CDP-diacylglycerol (1-16:0, 2-18:1) | mitochondrial membrane | 2.7.7.41 | Hanpo2_80848 | -
CDP-diacylglycerol synthase (1-16:1, 2-18:1), mitochondrial membrane | CTP + H+ + phosphatidate (1-16:1, 2-18:1) <=> diphosphate + CDP-diacylglycerol (1-16:1, 2-18:1) | mitochondrial membrane | 2.7.7.41 | Hanpo2_80848 | -
PS decarboxylase (1-16:0, 2-16:1), mitochondrial membrane | H+ + phosphatidyl-L-serine (1-16:0, 2-16:1) => CO2 + phosphatidylethanolamine (1-16:0, 2-16:1) | mitochondrial membrane | 4.1.1.65 | Hanpo2_15833 | -
PS decarboxylase (1-16:1, 2-16:1), mitochondrial membrane | H+ + phosphatidyl-L-serine (1-16:1, 2-16:1) => CO2 + phosphatidylethanolamine (1-16:1, 2-16:1) | mitochondrial membrane | 4.1.1.65 | Hanpo2_15833 | -
PS decarboxylase (1-18:0, 2-16:1), mitochondrial membrane | H+ + phosphatidyl-L-serine (1-18:0, 2-16:1) => CO2 + phosphatidylethanolamine (1-18:0, 2-16:1) | mitochondrial membrane | 4.1.1.65 | Hanpo2_15833 | -
PS decarboxylase (1-18:1, 2-16:1), mitochondrial membrane | H+ + phosphatidyl-L-serine (1-18:1, 2-16:1) => CO2 + phosphatidylethanolamine (1-18:1, 2-16:1) | mitochondrial membrane | 4.1.1.65 | Hanpo2_15833 | -
PS decarboxylase (1-16:0, 2-18:1), mitochondrial membrane | H+ + phosphatidyl-L-serine (1-16:0, 2-18:1) => CO2 + phosphatidylethanolamine (1-16:0, 2-18:1) | mitochondrial membrane | 4.1.1.65 | Hanpo2_15833 | -
PS decarboxylase (1-16:1, 2-18:1), mitochondrial membrane | H+ + phosphatidyl-L-serine (1-16:1, 2-18:1) => CO2 + phosphatidylethanolamine (1-16:1, 2-18:1) | mitochondrial membrane | 4.1.1.65 | Hanpo2_15833 | -
PS decarboxylase (1-18:0, 2-18:1), mitochondrial membrane | H+ + phosphatidyl-L-serine (1-18:0, 2-18:1) => CO2 + phosphatidylethanolamine (1-18:0, 2-18:1) | mitochondrial membrane | 4.1.1.65 | Hanpo2_15833 | -
PS decarboxylase (1-18:1, 2-18:1), mitochondrial membrane | H+ + phosphatidyl-L-serine (1-18:1, 2-18:1) => CO2 + phosphatidylethanolamine (1-18:1, 2-18:1) | mitochondrial membrane | 4.1.1.65 | Hanpo2_15833 | -
PS decarboxylase (1-16:0, 2-16:1), Golgi membrane | phosphatidyl-L-serine (1-16:0, 2-16:1) + H+ => CO2 + phosphatidylethanolamine (1-16:0, 2-16:1) | Golgi membrane | 4.1.1.65 | Hanpo2_80959 | -
PS decarboxylase (1-16:1, 2-16:1), Golgi membrane | H+ + phosphatidyl-L-serine (1-16:1, 2-16:1) => CO2 + phosphatidylethanolamine (1-16:1, 2-16:1) | Golgi membrane | 4.1.1.65 | Hanpo2_80959 | -
PS decarboxylase (1-18:0, 2-16:1), Golgi membrane | H+ + phosphatidyl-L-serine (1-18:0, 2-16:1) => CO2 + phosphatidylethanolamine (1-18:0, 2-16:1) | Golgi membrane | 4.1.1.65 | Hanpo2_80959 | -
PS decarboxylase (1-18:1, 2-16:1), Golgi membrane | H+ + phosphatidyl-L-serine (1-18:1, 2-16:1) => CO2 + phosphatidylethanolamine (1-18:1, 2-16:1) | Golgi membrane | 4.1.1.65 | Hanpo2_80959 | -
PS decarboxylase (1-16:0, 2-18:1), Golgi membrane | H+ + phosphatidyl-L-serine (1-16:0, 2-18:1) => CO2 + phosphatidylethanolamine (1-16:0, 2-18:1) | Golgi membrane | 4.1.1.65 | Hanpo2_80959 | -
PS decarboxylase (1-16:1, 2-18:1), Golgi membrane | H+ + phosphatidyl-L-serine (1-16:1, 2-18:1) => CO2 + phosphatidylethanolamine (1-16:1, 2-18:1) | Golgi membrane | 4.1.1.65 | Hanpo2_80959 | -
PS decarboxylase (1-18:0, 2-18:1), Golgi membrane | H+ + phosphatidyl-L-serine (1-18:0, 2-18:1) => CO2 + phosphatidylethanolamine (1-18:0, 2-18:1) | Golgi membrane | 4.1.1.65 | Hanpo2_80959 | -
PS decarboxylase (1-18:1, 2-18:1), Golgi membrane | H+ + phosphatidyl-L-serine (1-18:1, 2-18:1) => CO2 + phosphatidylethanolamine (1-18:1, 2-18:1) | Golgi membrane | 4.1.1.65 | Hanpo2_80959 | -
PS decarboxylase (1-16:0, 2-16:1), vacuolar membrane | phosphatidyl-L-serine (1-16:0, 2-16:1) + H+ => CO2 + phosphatidylethanolamine (1-16:0, 2-16:1) | vacuolar membrane | 4.1.1.65 | Hanpo2_80959 | -
PS decarboxylase (1-16:1, 2-16:1), vacuolar membrane | H+ + phosphatidyl-L-serine (1-16:1, 2-16:1) => CO2 + phosphatidylethanolamine (1-16:1, 2-16:1) | vacuolar membrane | 4.1.1.65 | Hanpo2_80959 | -
PS decarboxylase (1-18:0, 2-16:1), vacuolar membrane | H+ + phosphatidyl-L-serine (1-18:0, 2-16:1) => CO2 + phosphatidylethanolamine (1-18:0, 2-16:1) | vacuolar membrane | 4.1.1.65 | Hanpo2_80959 | -
PS decarboxylase (1-18:1, 2-16:1), vacuolar membrane | H+ + phosphatidyl-L-serine (1-18:1, 2-16:1) => CO2 + phosphatidylethanolamine (1-18:1, 2-16:1) | vacuolar membrane | 4.1.1.65 | Hanpo2_80959 | -
PS decarboxylase (1-16:0, 2-18:1), vacuolar membrane | H+ + phosphatidyl-L-serine (1-16:0, 2-18:1) => CO2 + phosphatidylethanolamine (1-16:0, 2-18:1) | vacuolar membrane | 4.1.1.65 | Hanpo2_80959 | -
PS decarboxylase (1-16:1, 2-18:1), vacuolar membrane | H+ + phosphatidyl-L-serine (1-16:1, 2-18:1) => CO2 + phosphatidylethanolamine (1-16:1, 2-18:1) | vacuolar membrane | 4.1.1.65 | Hanpo2_80959 | -
PS decarboxylase (1-18:0, 2-18:1), vacuolar membrane | H+ + phosphatidyl-L-serine (1-18:0, 2-18:1) => CO2 + phosphatidylethanolamine (1-18:0, 2-18:1) | vacuolar membrane | 4.1.1.65 | Hanpo2_80959 | -
PS decarboxylase (1-18:1, 2-18:1), vacuolar membrane | H+ + phosphatidyl-L-serine (1-18:1, 2-18:1) => CO2 + phosphatidylethanolamine (1-18:1, 2-18:1) | vacuolar membrane | 4.1.1.65 | Hanpo2_80959 | -
PC phospholipase D (1-16:0, 2-16:1), cell envelope | phosphatidylcholine (1-16:0, 2-16:1) + H2O => choline + H+ + phosphatidate (1-16:0, 2-16:1) | cell envelope | 3.1.4.4 | Hanpo2_97364 | -
PC phospholipase D (1-16:1, 2-16:1), cell envelope | H2O + phosphatidylcholine (1-16:1, 2-16:1) => choline + H+ + phosphatidate (1-16:1, 2-16:1) | cell envelope | 3.1.4.4 | Hanpo2_97364 | -
PC phospholipase D (1-18:0, 2-16:1), cell envelope | H2O + phosphatidylcholine (1-18:0, 2-16:1) => choline + H+ + phosphatidate (1-18:0, 2-16:1) | cell envelope | 3.1.4.4 | Hanpo2_97364 | -
PC phospholipase D (1-18:1, 2-16:1), cell envelope | H2O + phosphatidylcholine (1-18:1, 2-16:1) => choline + H+ + phosphatidate (1-18:1, 2-16:1) | cell envelope | 3.1.4.4 | Hanpo2_97364 | -
PC phospholipase D (1-16:0, 2-18:1), cell envelope | H2O + phosphatidylcholine (1-16:0, 2-18:1) => choline + H+ + phosphatidate (1-16:0, 2-18:1) | cell envelope | 3.1.4.4 | Hanpo2_97364 | -
PC phospholipase D (1-16:1, 2-18:1), cell envelope | H2O + phosphatidylcholine (1-16:1, 2-18:1) => choline + H+ + phosphatidate (1-16:1, 2-18:1) | cell envelope | 3.1.4.4 | Hanpo2_97364 | -
PC phospholipase D (1-18:0, 2-18:1), cell envelope | H2O + phosphatidylcholine (1-18:0, 2-18:1) => choline + H+ + phosphatidate (1-18:0, 2-18:1) | cell envelope | 3.1.4.4 | Hanpo2_97364 | -
PC phospholipase D (1-18:1, 2-18:1), cell envelope | H2O + phosphatidylcholine (1-18:1, 2-18:1) => choline + H+ + phosphatidate (1-18:1, 2-18:1) | cell envelope | 3.1.4.4 | Hanpo2_97364 | -
DGPP phosphatase (1-16:0, 2-16:1), vacuolar membrane | H2O + 1,2-diacylglycerol 3-diphosphate (1-16:0, 2-16:1) => phosphatidate (1-16:0, 2-16:1) + phosphate + H+ | vacuolar membrane | 3.1.3.4, 3.1.3.81 | Hanpo2_103253 or Hanpo2_7041 | -
PA phosphatase (1-16:0, 2-16:1), vacuolar membrane | phosphatidate (1-16:0, 2-16:1) + H2O => phosphate + diglyceride (1-16:0, 2-16:1) | vacuolar membrane | 3.1.3.4, 3.1.3.81 | Hanpo2_103253 or Hanpo2_7041 | -
DGPP phosphatase (1-16:1, 2-16:1), vacuolar membrane | H2O + 1,2-diacylglycerol 3-diphosphate (1-16:1, 2-16:1) => phosphate + phosphatidate (1-16:1, 2-16:1) + H+ | vacuolar membrane | 3.1.3.4, 3.1.3.81 | Hanpo2_103253 or Hanpo2_7041 | -
PA phosphatase (1-16:1, 2-16:1), vacuolar membrane | H2O + phosphatidate (1-16:1, 2-16:1) => phosphate + diglyceride (1-16:1, 2-16:1) | vacuolar membrane | 3.1.3.4, 3.1.3.81 | Hanpo2_103253 or Hanpo2_7041 | -
DGPP phosphatase (1-18:0, 2-16:1), vacuolar membrane | H2O + 1,2-diacylglycerol 3-diphosphate (1-18:0, 2-16:1) => phosphate + phosphatidate (1-18:0, 2-16:1) + H+ | vacuolar membrane | 3.1.3.4, 3.1.3.81 | Hanpo2_103253 or Hanpo2_7041 | -
PA phosphatase (1-18:0, 2-16:1), vacuolar membrane | H2O + phosphatidate (1-18:0, 2-16:1) => phosphate + diglyceride (1-18:0, 2-16:1) | vacuolar membrane | 3.1.3.4, 3.1.3.81 | Hanpo2_103253 or Hanpo2_7041 | -
DGPP phosphatase (1-18:1, 2-16:1), vacuolar membrane | H2O + 1,2-diacylglycerol 3-diphosphate (1-18:1, 2-16:1) => phosphate + phosphatidate (1-18:1, 2-16:1) + H+ | vacuolar membrane | 3.1.3.4, 3.1.3.81 | Hanpo2_103253 or Hanpo2_7041 | -
PA phosphatase (1-18:1, 2-16:1), vacuolar membrane | H2O + phosphatidate (1-18:1, 2-16:1) => phosphate + diglyceride (1-18:1, 2-16:1) | vacuolar membrane | 3.1.3.4, 3.1.3.81 | Hanpo2_103253 or Hanpo2_7041 | -
DGPP phosphatase (1-16:0, 2-18:1), vacuolar membrane | H2O + 1,2-diacylglycerol 3-diphosphate (1-16:0, 2-18:1) => phosphate + phosphatidate (1-16:0, 2-18:1) + H+ | vacuolar membrane | 3.1.3.4, 3.1.3.81 | Hanpo2_103253 or Hanpo2_7041 | -
PA phosphatase (1-16:0, 2-18:1), vacuolar membrane | H2O + phosphatidate (1-16:0, 2-18:1) => phosphate + diglyceride (1-16:0, 2-18:1) | vacuolar membrane | 3.1.3.4, 3.1.3.81 | Hanpo2_103253 or Hanpo2_7041 | -
DGPP phosphatase (1-16:1, 2-18:1), vacuolar membrane | H2O + 1,2-diacylglycerol 3-diphosphate (1-16:1, 2-18:1) => phosphate + phosphatidate (1-16:1, 2-18:1) + H+ | vacuolar membrane | 3.1.3.4, 3.1.3.81 | Hanpo2_103253 or Hanpo2_7041 | -
PA phosphatase (1-16:1, 2-18:1), vacuolar membrane | H2O + phosphatidate (1-16:1, 2-18:1) => phosphate + diglyceride (1-16:1, 2-18:1) | vacuolar membrane | 3.1.3.4, 3.1.3.81 | Hanpo2_103253 or Hanpo2_7041 | -
DGPP phosphatase (1-18:0, 2-18:1), vacuolar membrane | H2O + 1,2-diacylglycerol 3-diphosphate (1-18:0, 2-18:1) => phosphate + phosphatidate (1-18:0, 2-18:1) + H+ | vacuolar membrane | 3.1.3.4, 3.1.3.81 | Hanpo2_103253 or Hanpo2_7041 | -
PA phosphatase (1-18:0, 2-18:1), vacuolar membrane | H2O + phosphatidate (1-18:0, 2-18:1) => phosphate + diglyceride (1-18:0, 2-18:1) | vacuolar membrane | 3.1.3.4, 3.1.3.81 | Hanpo2_103253 or Hanpo2_7041 | -
DGPP phosphatase (1-18:1, 2-18:1), vacuolar membrane | H2O + 1,2-diacylglycerol 3-diphosphate (1-18:1, 2-18:1) => phosphate + phosphatidate (1-18:1, 2-18:1) + H+ | vacuolar membrane | 3.1.3.4, 3.1.3.81 | Hanpo2_103253 or Hanpo2_7041 | -
PA phosphatase (1-18:1, 2-18:1), vacuolar membrane | H2O + phosphatidate (1-18:1, 2-18:1) => phosphate + diglyceride (1-18:1, 2-18:1) | vacuolar membrane | 3.1.3.4, 3.1.3.81 | Hanpo2_103253 or Hanpo2_7041 | -
lysoPA phosphatase (16:0), vacuolar membrane | H2O + 1-acyl-sn-glycerol 3-phosphate (16:0) => phosphate + 1-monoglyceride (16:0) | vacuolar membrane | 3.1.3.4, 3.1.3.81 | Hanpo2_103253 or Hanpo2_7041 | -
lysoPA phosphatase (16:1), vacuolar membrane | H2O + 1-acyl-sn-glycerol 3-phosphate (16:1) => phosphate + 1-monoglyceride (16:1) | vacuolar membrane | 3.1.3.4, 3.1.3.81 | Hanpo2_103253 or Hanpo2_7041 | -
lysoPA phosphatase (18:0), vacuolar membrane | H2O + 1-acyl-sn-glycerol 3-phosphate (18:0) => phosphate + 1-monoglyceride (18:0) | vacuolar membrane | 3.1.3.4, 3.1.3.81 | Hanpo2_103253 or Hanpo2_7041 | -
lysoPA phosphatase (18:1), vacuolar membrane | H2O + 1-acyl-sn-glycerol 3-phosphate (18:1) => phosphate + 1-monoglyceride (18:1) | vacuolar membrane | 3.1.3.4, 3.1.3.81 | Hanpo2_103253 or Hanpo2_7041 | -
TAG lipase (1-16:0, 2-16:1, 3-16:0), lipid particle | triglyceride (1-16:0, 2-16:1, 3-16:0) + H2O => H+ + palmitate + diglyceride (1-16:0, 2-16:1) | lipid particle | 3.1.1.-, 3.1.1.3 | Hanpo2_16477 or Hanpo2_99867 or Hanpo2_16477 or Hanpo2_16495 | -
TAG lipase (1-16:0, 2-16:1, 3-16:1), lipid particle | triglyceride (1-16:0, 2-16:1, 3-16:1) + H2O => H+ + palmitoleate + diglyceride (1-16:0, 2-16:1) | lipid particle | 3.1.1.-, 3.1.1.3 | Hanpo2_16477 or Hanpo2_99867 or Hanpo2_16477 | -
TAG lipase (1-16:0, 2-16:1, 3-18:0), lipid particle | triglyceride (1-16:0, 2-16:1, 3-18:0) + H2O => H+ + stearate + diglyceride (1-16:0, 2-16:1) | lipid particle | 3.1.1.-, 3.1.1.3 | Hanpo2_16477 or Hanpo2_99867 or Hanpo2_16477 | -
TAG lipase (1-16:0, 2-16:1, 3-18:1), lipid particle | triglyceride (1-16:0, 2-16:1, 3-18:1) + H2O => H+ + oleate + diglyceride (1-16:0, 2-16:1) | lipid particle | 3.1.1.-, 3.1.1.3 | Hanpo2_16477 or Hanpo2_99867 or Hanpo2_16477 | -
TAG lipase (1-16:1, 2-16:1, 3-16:0), lipid particle | triglyceride (1-16:1, 2-16:1, 3-16:0) + H2O => H+ + palmitate + diglyceride (1-16:1, 2-16:1) | lipid particle | 3.1.1.-, 3.1.1.3 | Hanpo2_16477 or Hanpo2_99867 or Hanpo2_16477 | -
TAG lipase (1-16:1, 2-16:1, 3-16:1), lipid particle | triglyceride (1-16:1, 2-16:1, 3-16:1) + H2O => H+ + palmitoleate + diglyceride (1-16:1, 2-16:1) | lipid particle | 3.1.1.-, 3.1.1.3 | Hanpo2_16477 or Hanpo2_99867 or Hanpo2_16477 | -
TAG lipase (1-16:1, 2-16:1, 3-18:0), lipid particle | triglyceride (1-16:1, 2-16:1, 3-18:0) + H2O => H+ + stearate + diglyceride (1-16:1, 2-16:1) | lipid particle | 3.1.1.-, 3.1.1.3 | Hanpo2_16477 or Hanpo2_99867 or Hanpo2_16477 | -
TAG lipase (1-16:1, 2-16:1, 3-18:1), lipid particle | triglyceride (1-16:1, 2-16:1, 3-18:1) + H2O => H+ + oleate + diglyceride (1-16:1, 2-16:1) | lipid particle | 3.1.1.-, 3.1.1.3 | Hanpo2_16477 or Hanpo2_99867 or Hanpo2_16477 | -
TAG lipase (1-18:0, 2-16:1, 3-16:0), lipid particle | triglyceride (1-18:0, 2-16:1, 3-16:0) + H2O => H+ + palmitate + diglyceride (1-18:0, 2-16:1) | lipid particle | 3.1.1.-, 3.1.1.3 | Hanpo2_16477 or Hanpo2_99867 or Hanpo2_16477 | -
TAG lipase (1-18:0, 2-16:1, 3-16:1), lipid particle | triglyceride (1-18:0, 2-16:1, 3-16:1) + H2O => H+ + palmitoleate + diglyceride (1-18:0, 2-16:1) | lipid particle | 3.1.1.-, 3.1.1.3 | Hanpo2_16477 or Hanpo2_99867 or Hanpo2_16477 | -
TAG lipase (1-18:0, 2-16:1, 3-18:0), lipid particle | triglyceride (1-18:0, 2-16:1, 3-18:0) + H2O => H+ + stearate + diglyceride (1-18:0, 2-16:1) | lipid particle | 3.1.1.-, 3.1.1.3 | Hanpo2_16477 or Hanpo2_99867 or Hanpo2_16477 | -
TAG lipase (1-18:0, 2-16:1, 3-18:1), lipid particle | triglyceride (1-18:0, 2-16:1, 3-18:1) + H2O => H+ + oleate + diglyceride (1-18:0, 2-16:1) | lipid particle | 3.1.1.-, 3.1.1.3 | Hanpo2_16477 or Hanpo2_99867 or Hanpo2_16477 | -
TAG lipase (1-18:1, 2-16:1, 3-16:0), lipid particle | triglyceride (1-18:1, 2-16:1, 3-16:0) + H2O => H+ + palmitate + diglyceride (1-18:1, 2-16:1) | lipid particle | 3.1.1.-, 3.1.1.3 | Hanpo2_16477 or Hanpo2_99867 or Hanpo2_16477 | -
TAG lipase (1-18:1, 2-16:1, 3-16:1), lipid particle | triglyceride (1-18:1, 2-16:1, 3-16:1) + H2O => H+ + palmitoleate + diglyceride (1-18:1, 2-16:1) | lipid particle | 3.1.1.-, 3.1.1.3 | Hanpo2_16477 or Hanpo2_99867 or Hanpo2_16477 | -
TAG lipase (1-18:1, 2-16:1, 3-18:0), lipid particle | triglyceride (1-18:1, 2-16:1, 3-18:0) + H2O => H+ + stearate + diglyceride (1-18:1, 2-16:1) | lipid particle | 3.1.1.-, 3.1.1.3 | Hanpo2_16477 or Hanpo2_99867 or Hanpo2_16477 | -
TAG lipase (1-18:1, 2-16:1, 3-18:1), lipid particle | triglyceride (1-18:1, 2-16:1, 3-18:1) + H2O => H+ + oleate + diglyceride (1-18:1, 2-16:1) | lipid particle | 3.1.1.-, 3.1.1.3 | Hanpo2_16477 or Hanpo2_99867 or Hanpo2_16477 | -
TAG lipase (1-16:0, 2-18:1, 3-16:0), lipid particle | triglyceride (1-16:0, 2-18:1, 3-16:0) + H2O => H+ + palmitate + diglyceride (1-16:0, 2-18:1) | lipid particle | 3.1.1.-, 3.1.1.3 | Hanpo2_16477 or Hanpo2_99867 or Hanpo2_16477 | -
TAG lipase (1-16:0, 2-18:1, 3-16:1), lipid particle | triglyceride (1-16:0, 2-18:1, 3-16:1) + H2O => H+ + palmitoleate + diglyceride (1-16:0, 2-18:1) | lipid particle | 3.1.1.-, 3.1.1.3 | Hanpo2_16477 or Hanpo2_99867 or Hanpo2_16477 | -
TAG lipase (1-16:0, 2-18:1, 3-18:0), lipid particle | triglyceride (1-16:0, 2-18:1, 3-18:0) + H2O => H+ + stearate + diglyceride (1-16:0, 2-18:1) | lipid particle | 3.1.1.-, 3.1.1.3 | Hanpo2_16477 or Hanpo2_99867 or Hanpo2_16477 | -
TAG lipase (1-16:0, 2-18:1, 3-18:1), lipid particle | triglyceride (1-16:0, 2-18:1, 3-18:1) + H2O => H+ + oleate + diglyceride (1-16:0, 2-18:1) | lipid particle | 3.1.1.-, 3.1.1.3 | Hanpo2_16477 or Hanpo2_99867 or Hanpo2_16477 | -
TAG lipase (1-16:1, 2-18:1, 3-16:0), lipid particle | triglyceride (1-16:1, 2-18:1, 3-16:0) + H2O => H+ + palmitate + diglyceride (1-16:1, 2-18:1) | lipid particle | 3.1.1.-, 3.1.1.3 | Hanpo2_16477 or Hanpo2_99867 or Hanpo2_16477 | -
TAG lipase (1-16:1, 2-18:1, 3-16:1), lipid particle | triglyceride (1-16:1, 2-18:1, 3-16:1) + H2O => H+ + palmitoleate + diglyceride (1-16:1, 2-18:1) | lipid particle | 3.1.1.-, 3.1.1.3 | Hanpo2_16477 or Hanpo2_99867 or Hanpo2_16477 | -
TAG lipase (1-16:1, 2-18:1, 3-18:0), lipid particle | triglyceride (1-16:1, 2-18:1, 3-18:0) + H2O => H+ + stearate + diglyceride (1-16:1, 2-18:1) | lipid particle | 3.1.1.-, 3.1.1.3 | Hanpo2_16477 or Hanpo2_99867 or Hanpo2_16477 | -
TAG lipase (1-16:1, 2-18:1, 3-18:1), lipid particle | triglyceride (1-16:1, 2-18:1, 3-18:1) + H2O => H+ + oleate + diglyceride (1-16:1, 2-18:1) | lipid particle | 3.1.1.-, 3.1.1.3 | Hanpo2_16477 or Hanpo2_99867 or Hanpo2_16477 | -
TAG lipase (1-18:0, 2-18:1, 3-16:0), lipid particle | triglyceride (1-18:0, 2-18:1, 3-16:0) + H2O => H+ + palmitate + diglyceride (1-18:0, 2-18:1) | lipid particle | 3.1.1.-, 3.1.1.3 | Hanpo2_16477 or Hanpo2_99867 or Hanpo2_16477 | -
TAG lipase (1-18:0, 2-18:1, 3-16:1), lipid particle | triglyceride (1-18:0, 2-18:1, 3-16:1) + H2O => H+ + palmitoleate + diglyceride (1-18:0, 2-18:1) | lipid particle | 3.1.1.-, 3.1.1.3 | Hanpo2_16477 or Hanpo2_99867 or Hanpo2_16477 | -
TAG lipase (1-18:0, 2-18:1, 3-18:0), lipid particle | triglyceride (1-18:0, 2-18:1, 3-18:0) + H2O => H+ + stearate + diglyceride (1-18:0, 2-18:1) | lipid particle | 3.1.1.-, 3.1.1.3 | Hanpo2_16477 or Hanpo2_99867 or Hanpo2_16477 | -
TAG lipase (1-18:0, 2-18:1, 3-18:1), lipid particle | triglyceride (1-18:0, 2-18:1, 3-18:1) + H2O => H+ + oleate + diglyceride (1-18:0, 2-18:1) | lipid particle | 3.1.1.-, 3.1.1.3 | Hanpo2_16477 or Hanpo2_99867 or Hanpo2_16477 | -
TAG lipase (1-18:1, 2-18:1, 3-16:0), lipid particle | triglyceride (1-18:1, 2-18:1, 3-16:0) + H2O => H+ + palmitate + diglyceride (1-18:1, 2-18:1) | lipid particle | 3.1.1.-, 3.1.1.3 | Hanpo2_16477 or Hanpo2_99867 or Hanpo2_16477 | -
TAG lipase (1-18:1, 2-18:1, 3-16:1), lipid particle | triglyceride (1-18:1, 2-18:1, 3-16:1) + H2O => H+ + palmitoleate + diglyceride (1-18:1, 2-18:1) | lipid particle | 3.1.1.-, 3.1.1.3 | Hanpo2_16477 or Hanpo2_99867 or Hanpo2_16477 | -
TAG lipase (1-18:1, 2-18:1, 3-18:0), lipid particle | triglyceride (1-18:1, 2-18:1, 3-18:0) + H2O => H+ + stearate + diglyceride (1-18:1, 2-18:1) | lipid particle | 3.1.1.-, 3.1.1.3 | Hanpo2_16477 or Hanpo2_99867 or Hanpo2_16477 | -
TAG lipase (1-18:1, 2-18:1, 3-18:1), lipid particle | triglyceride (1-18:1, 2-18:1, 3-18:1) + H2O => H+ + oleate + diglyceride (1-18:1, 2-18:1) | lipid particle | 3.1.1.-, 3.1.1.3 | Hanpo2_16477 or Hanpo2_99867 or Hanpo2_16477 | -
PC phospholipase A2 (1-16:0, 2-16:1), lipid particle | H2O + phosphatidylcholine (1-16:0, 2-16:1) => H+ + palmitoleate + 1-acylglycerophosphocholine (16:0) | lipid particle | 3.1.1.3 | Hanpo2_16477 | -
PC phospholipase A2 (1-16:1, 2-16:1), lipid particle | H2O + phosphatidylcholine (1-16:1, 2-16:1) => H+ + palmitoleate + 1-acylglycerophosphocholine (16:1) | lipid particle | 3.1.1.3 | Hanpo2_16477 | -
PC phospholipase A2 (1-18:0, 2-16:1), lipid particle | H2O + phosphatidylcholine (1-18:0, 2-16:1) => H+ + palmitoleate + 1-acylglycerophosphocholine (18:0) | lipid particle | 3.1.1.3 | Hanpo2_16477 | -
PC phospholipase A2 (1-18:1, 2-16:1), lipid particle | H2O + phosphatidylcholine (1-18:1, 2-16:1) => H+ + palmitoleate + 1-acylglycerophosphocholine (18:1) | lipid particle | 3.1.1.3 | Hanpo2_16477 | -
PC phospholipase A2 (1-16:0, 2-18:1), lipid particle | H2O + phosphatidylcholine (1-16:0, 2-18:1) => H+ + oleate + 1-acylglycerophosphocholine (16:0) | lipid particle | 3.1.1.3 | Hanpo2_16477 | -
PC phospholipase A2 (1-16:1, 2-18:1), lipid particle | H2O + phosphatidylcholine (1-16:1, 2-18:1) => H+ + oleate + 1-acylglycerophosphocholine (16:1) | lipid particle | 3.1.1.3 | Hanpo2_16477 | -
PC phospholipase A2 (1-18:0, 2-18:1), lipid particle | H2O + phosphatidylcholine (1-18:0, 2-18:1) => H+ + oleate + 1-acylglycerophosphocholine (18:0) | lipid particle | 3.1.1.3 | Hanpo2_16477 | -
PC phospholipase A2 (1-18:1, 2-18:1), lipid particle | H2O + phosphatidylcholine (1-18:1, 2-18:1) => H+ + oleate + 1-acylglycerophosphocholine (18:1) | lipid particle | 3.1.1.3 | Hanpo2_16477 | -
PE phospholipase A2 (1-16:0, 2-16:1), lipid particle | H2O + phosphatidylethanolamine (1-16:0, 2-16:1) => H+ + palmitoleate + 1-acylglycerophosphoethanolamine (16:0) | lipid particle | 3.1.1.3 | Hanpo2_16477 | -
PE phospholipase A2 (1-16:1, 2-16:1), lipid particle | H2O + phosphatidylethanolamine (1-16:1, 2-16:1) => H+ + palmitoleate + 1-acylglycerophosphoethanolamine (16:1) | lipid particle | 3.1.1.3 | Hanpo2_16477 | -
PE phospholipase A2 (1-18:0, 2-16:1), lipid particle | H2O + phosphatidylethanolamine (1-18:0, 2-16:1) => H+ + palmitoleate + 1-acylglycerophosphoethanolamine (18:0) | lipid particle | 3.1.1.3 | Hanpo2_16477 | -
PE phospholipase A2 (1-18:1, 2-16:1), lipid particle | H2O + phosphatidylethanolamine (1-18:1, 2-16:1) => H+ + palmitoleate + 1-acylglycerophosphoethanolamine (18:1) | lipid particle | 3.1.1.3 | Hanpo2_16477 | -
PE phospholipase A2 (1-16:0, 2-18:1), lipid particle | H2O + phosphatidylethanolamine (1-16:0, 2-18:1) => H+ + oleate + 1-acylglycerophosphoethanolamine (16:0) | lipid particle | 3.1.1.3 | Hanpo2_16477 | -
PE phospholipase A2 (1-16:1, 2-18:1), lipid particle | H2O + phosphatidylethanolamine (1-16:1, 2-18:1) => H+ + oleate + 1-acylglycerophosphoethanolamine (16:1) | lipid particle | 3.1.1.3 | Hanpo2_16477 | -
PE phospholipase A2 (1-18:0, 2-18:1), lipid particle | H2O + phosphatidylethanolamine (1-18:0, 2-18:1) => H+ + oleate + 1-acylglycerophosphoethanolamine (18:0) | lipid particle | 3.1.1.3 | Hanpo2_16477 | -
PE phospholipase A2 (1-18:1, 2-18:1), lipid particle | H2O + phosphatidylethanolamine (1-18:1, 2-18:1) => H+ + oleate + 1-acylglycerophosphoethanolamine (18:1) | lipid particle | 3.1.1.3 | Hanpo2_16477 | -
raffinose invertase | raffinose => D-fructose + melibiose | extracellular | 5.3.1.16 | Hanpo2_76992 | -
glycerol-3-phosphate dehydrogenase (fad) | FAD + glycerol 3-phosphate => dihydroxyacetone phosphate + FADH2 | mitochondrion | 1.1.5.3 | Hanpo2_16889 | -
glycerol-3-phosphate dehydrogenase (NAD) | dihydroxyacetone phosphate + H+ + NADH => glycerol 3-phosphate + NAD | mitochondrion | 1.1.1.8 | Hanpo2_16566 | -